Organism: Geotalea uraniireducens Rf4. Proteins placed by automatic annotation (unreviewed entries).

Member: cytochrome-c oxidase (EC 7.1.1.9). Genes: Gura_0408 (A5GCR7)
  4 Fe(II)-[cytochrome c] + O2 + 8 H(+)(in) = 4 Fe(III)-[cytochrome c] + 2 H2O + 4 H(+)(out) [RHEA:11436]

Pathway: oxidative phosphorylation (energy metabolism) in Geotalea uraniireducens Rf4.
